Organism: Arabidopsis thaliana
Source: MapMan bin assignment (PLAZA 5.0)

Genes assigned to this bin (1):
- PER1 (1-cysteine peroxiredoxin 1)

MapMan bin: Redox homeostasis > thiol-based redox regulation > peroxiredoxin activities > 1-Cys peroxiredoxin (1-CysPrx)
Identifier: 10.4.2.3
Parent bin: Redox homeostasis > thiol-based redox regulation > peroxiredoxin activities
